1,6-anhydro-N-acetylmuramate degradation in Dictyobacter alpinus

Class: Amino-sugar metabolism. Proteins placed by automatic annotation (unreviewed entries).

Member: anhydro-N-acetylmuramic acid kinase (EC 2.7.1.170). Genes: anmK (KDA_03590, A0A402B0J0)
  1,6-anhydro-N-acetyl-beta-muramate + ATP + H2O = N-acetyl-D-muramate 6-phosphate + ADP + H(+) [RHEA:24952]
